Organism: Candidatus Enterococcus testudinis. Proteins placed by automatic annotation (unreviewed entries).

Member: N-acetylmuramic acid 6-phosphate etherase (EC 4.2.1.126). Genes: murQ (A5886_000418, A0A242A2T0)
  N-acetyl-D-muramate 6-phosphate + H2O = N-acetyl-D-glucosamine 6-phosphate + (R)-lactate [RHEA:26410]

Pathway: N-acetylmuramate degradation (amino-sugar metabolism) in Candidatus Enterococcus testudinis.
